Protein glycosylation in Lentzea waywayandensis

Class: Protein modification. Proteins placed by automatic annotation (unreviewed entries).

Other members. Genes: SAMN04488564_12823 (A0A1I6FJP9)
